# TGFBR3L
Organism: Macaca mulatta

Ligands in cell-cell communication lists:
INHBB: listed by ConnectomeDB2025; inferred from the human pair; PMID 34910520